7,8-dihydroneopterin triphosphate biosynthesis in Spirosoma endbachense

Class: Cofactor biosynthesis. Proteins placed by automatic annotation (unreviewed entries).

Sub-pathway: 7,8-dihydroneopterin triphosphate from GTP
Step 1 of 1: GTP cyclohydrolase I (EC 3.5.4.16). Genes: folE (GJR95_07150, A0A6P1VQ31)
  GTP + H2O = 7,8-dihydroneopterin 3'-triphosphate + formate + H(+) [RHEA:17473]
